Pentose phosphate pathway in Oligella urethralis DNF00040

Class: Carbohydrate degradation. Proteins placed by automatic annotation (unreviewed entries).

Sub-pathway: D-ribose 5-phosphate from D-ribulose 5-phosphate (non-oxidative stage)
Step 1 of 1: ribose-5-phosphate isomerase (EC 5.3.1.6). Genes: rpiA (HMPREF2130_04075, A0A096AKX9)
  aldehydo-D-ribose 5-phosphate = D-ribulose 5-phosphate [RHEA:14657]

Sub-pathway: D-glyceraldehyde 3-phosphate and beta-D-fructose 6-phosphate from D-ribose 5-phosphate and D-xylulose 5-phosphate (non-oxidative stage)
Step 2 of 3: transaldolase (EC 2.2.1.2). Genes: tal (HMPREF2130_10465, A0A096A6L5)
  D-sedoheptulose 7-phosphate + D-glyceraldehyde 3-phosphate = D-erythrose 4-phosphate + beta-D-fructose 6-phosphate [RHEA:17053]
